Glycogen biosynthesis in Thermoanaerobacter kivui

Class: Glycan biosynthesis. Proteins placed by automatic annotation (unreviewed entries).

Member: glucose-1-phosphate adenylyltransferase (EC 2.7.7.27). Genes: glgC (TKV_c11040, A0A097AR52)
  alpha-D-glucose 1-phosphate + ATP + H(+) = ADP-alpha-D-glucose + diphosphate [RHEA:12120]
Member: starch synthase (EC 2.4.1.21). Genes: glgA2 (TKV_c11060, A0A097AR33)
  [(1->4)-alpha-D-glucosyl](n) + ADP-alpha-D-glucose = [(1->4)-alpha-D-glucosyl](n+1) + ADP + H(+) [RHEA:18189]
Other members. Genes: glgB (TKV_c11030, A0A097AR37)
